Cationic antimicrobial peptide (CAMP) resistance - Fructilactobacillus lindneri
KEGG pathway lle01503
Organism: Fructilactobacillus lindneri (Prokaryotes > Bacteria > Bacilli > Fructilactobacillus)
Derived from the reference map by orthology, which does not show that the pathway is active here.
Class: Human Diseases > Drug resistance: antimicrobial

Cationic antimicrobial peptides (CAMPs) play an important role in host defense against microbial infection and are key components of the innate immune response. These are found among all classes of life ranging from prokaryotes to humans. In addition to the natural peptides, thousands of synthetic variants have been produced. CAMPs weaken the integrity of the bacterial inner and outer membranes and subsequently kill bacterial cells. On the other hand, bacteria have developed a number of mechanisms against CAMPs. These resistance mechanisms include decreased affinity to CAMPs by substitution of anionic cell surface constituents with cationic molecules; biosynthesis and crosslinking of cell envelope components; external trapping mechanisms that bind or neutralize the CAMPs by direct secretion of proteins, or the release of CAMPs binding molecules from the host cell surface; membrane efflux pumps; and production of peptidases.

## Genes
* AYR59_05190: N-acetylmuramoyl-L-alanine amidase [K01448; EC 3.5.1.28]
* AYR59_00060: hypothetical protein [K14205; EC 2.3.2.3]
